Pathway: cAMP signaling pathway - Heterocephalus glaber (naked mole-rat)
KEGG pathway hgl04024
Organism: Heterocephalus glaber (naked mole-rat) (Eukaryotes > Animals > Mammals > Rodents)
Derived from the reference map by orthology, which does not show that the pathway is active here.
Class: Environmental Information Processing > Signal transduction

cAMP is one of the most common and universal second messengers, and its formation is promoted by adenylyl cyclase (AC) activation after ligation of G protein-coupled receptors (GPCRs) by ligands including hormones, neurotransmitters, and other signaling molecules. cAMP regulates pivotal physiologic processes including metabolism, secretion, calcium homeostasis, muscle contraction, cell fate, and gene transcription. cAMP acts directly on three main targets: protein kinase A (PKA), the exchange protein activated by cAMP (Epac), and cyclic nucleotide-gated ion channels (CNGCs). PKA modulates, via phosphorylation, a number of cellular substrates, including transcription factors, ion channels, transporters, exchangers, intracellular Ca2+ -handling proteins, and the contractile machinery. Epac proteins function as guanine nucleotide exchange factors (GEFs) for both Rap1 and Rap2. Various effector proteins, including adaptor proteins implicated in modulation of the actin cytoskeleton, regulators of G proteins of the Rho family, and phospholipases, relay signaling downstream from Rap.

Interactions and regulation (reference wiring, genes placed by orthology)
  Prostaglandin I2 activates Adrb1 group (Adrb1, Adrb2, Drd1, Drd5, Adora2a, Htr4, Htr6, Ptger2, Adcyap1r1, Vipr2, Crhr1, Crhr2, Lhcgr, Tshr, Mc2r, Glp1r, Gpr119, Fshr, Gipr, Npr1).
  Adrb1 group activates Gnas/101705689 [GNAS].
  Gnas/101705689 [GNAS] activates Adcy1 group (Adcy1, Adcy2, Adcy3, Adcy4, Adcy5, Adcy6, Adcy7, Adcy8, Adcy9).
  Adcy1 group activates 3',5'-Cyclic AMP.
  3',5'-Cyclic AMP activates Hcn2/Hcn4, Cnga1 group (Cnga1, Cnga2, Cnga3, Cnga4, Cngb1, Cngb3), Rapgef3/Rapgef4, Prkaca/Prkacb and Popdc1/Popdc2/Popdc3.
  Rapgef3/Rapgef4 activates Rras/Rras2, Mapk9/Mapk10/Mapk8 and Rap1a/Rap1b/LOC101714409.
  Rras/Rras2 activates Pld1/Pld2 and Plce1.
  Plce1 activates Diacylglycerol and D-myo-Inositol 1,4,5-trisphosphate.
  Pld1/Pld2 activates Phosphatidate.
  Rap1a/Rap1b/LOC101714409 activates Plce1, Tiam1, Vav1/Vav3/Vav2, Arap3, Afdn, Pik3ca group (Pik3ca, Pik3cd, Pik3cb, Pik3r1, Pik3r3, Pik3r2), Braf and Raf1.
  Vav1/Vav3/Vav2 activates Rac1/Rac2/Rac3.
  Rac1/Rac2/Rac3 activates Pak1.
  Tiam1 activates Rac1/Rac2/Rac3.
  Arap3 inhibits Rhoa.
  Braf activates Map2k1/Map2k2 by phosphorylation.
  Map2k1/Map2k2 activates Mapk3/Mapk1 by phosphorylation.
  Mapk3/Mapk1 activates Creb1 group (Creb1, Creb3l1, Creb3l4, Creb3l2, Creb3l3, Creb3, Creb5) by phosphorylation.
  Creb1 group induces expression of Bdnf, Fos and Jun.
  Raf1 activates Map2k1/Map2k2 by phosphorylation.
  Pik3ca group indirectly activates Akt1/Akt3/Akt2.
  Prkaca/Prkacb activates Sox9 and Orai1.
  Prkaca/Prkacb inhibits Bad, Rhoa, Nfatc1, Gli3 and Raf1 by phosphorylation.
  Prkaca/Prkacb activates Ppp1r1b, the complex of Ep300/Crebbp + Creb1 group, the complex of Nfkb1/Rela + Nfkbia, Ppara, Pln, Ryr2, Grin1 group (Grin1, Grin2a, Grin2b, Grin2c, Grin2d, Grin3a, Grin3b), Gria1 group (Gria1, Gria2, Gria3, Gria4), Cftr, Fxyd1, Slc9a1, Atp2b4 group (Atp2b4, Atp2b2, Atp2b3, Atp2b1), Cacna1c group (Cacna1c, Cacna1d, Cacna1f, Cacna1s), Pde3a group (Pde3a, Pde3b, Pde4c, Pde4b, Pde4a, Pde10a, 101715566 [PDE4]), Lipe and Tnni3 by phosphorylation.
  Ppp1r1b inhibits Ppp1cb/Ppp1ca/Ppp1cc.
  Ppp1cb/Ppp1ca/Ppp1cc inhibits Creb1 group.
  Gli3 induces expression of Gli1, Ptch1 and Hhip.
  Nfatc1 induces expression of F2r.
  Ppara induces expression of Acox1/Acox3.
  Sox9 induces expression of Amh.
  Rhoa activates Rock1/Rock2.
  Rock1/Rock2 inhibits Ppp1r12a by phosphorylation.
  Ppp1r12a inhibits Myl9 by dephosphorylation.
  Fxyd1 binds Atp1a1 group (Atp1a1, Atp1a4, Atp1a3, Atp1a2, Atp1b3, Atp1b1, Atp1b2, Atp1b4).
  Popdc1/Popdc2/Popdc3 binds Kcnk2.
  Oleoylethanolamide activates Adrb1 group.
  L-Adrenaline activates Adrb1 group and Adrb2 group (Adrb2, Htr1b, Htr1e, Htr1d, Htr1a, Htr1f, Chrm1, Chrm2, Drd2, Gabbr1, Gabbr2, Adora1, Ednra, Npy1r, Sstr1, Sstr2, Sstr5, Hcar1, Hcar2, Ffar2, Sucnr1, Ptger3, Oxtr, Ghsr, 101726208 [FFAR2]).
  Adrb2 group activates Gnai2/Gnai1/Gnai3.
  Gnai2/Gnai1/Gnai3 inhibits Adcy1 group.
  Vip activates Adrb1 group.
  Gcg activates Adrb1 group.
  Gpha2/Gphb5 activates Adrb1 group.
  L-Noradrenaline activates Adrb1 group and Adrb2 group.
  Cga/Tshb activates Adrb1 group.
  Gip activates Adrb1 group.
  Nppa activates Adrb1 group.
  Crh activates Adrb1 group.
  Cga/Fshb activates Adrb1 group.
  Adcyap1 activates Adrb1 group.
  Pomc activates Adrb1 group.
  Cga/Lhb/101719623 [LHB] activates Adrb1 group.
  Serotonin activates Adrb1 group and Adrb2 group.
  HCO3- activates Adcy10.
  Adcy10 activates 3',5'-Cyclic AMP.
  Calcium cation activates Adcy10.
  Dopamine activates Adrb1 group and Adrb2 group.
  3-Hydroxyoctanoate activates Adrb2 group.
  4-Aminobutanoate activates Adrb2 group.
  Edn1/Edn2/Edn3 activates Adrb2 group.
  (S)-Lactate activates Adrb2 group.
  Sst activates Adrb2 group.
  Adenosine activates Adrb1 group and Adrb2 group.
  Acetylcholine activates Adrb2 group.
  (R)-3-Hydroxybutanoate activates Adrb2 group.
  Succinate activates Adrb2 group.
  Prostaglandin E2 activates Adrb1 group and Adrb2 group.
  Npy activates Adrb2 group.
  Ghrl activates Adrb2 group.
  Oxt activates Adrb2 group.
  Calcium cation activates Calm2 group (Calm2, Calml4, Calml6, Calm1, Calml3, Calm3, Calml5, 101714220 [CALM]).
  Calm2 group activates Adcy1 group.
  Camk2d group (Camk2d, Camk2g, Camk2b, Camk2a, Camk4) inhibits Adcy1 group.
  Camk2d group inhibits Pde3a group by phosphorylation.
  Nfkb1/Rela induces expression of Amh.

Genes
  Acox1 (101705097): acyl-CoA oxidase 1 [K00232; EC 1.3.3.6]
  Acox3 (101719939): acyl-CoA oxidase 3, pristanoyl [K00232; EC 1.3.3.6]
  Pik3ca (101711934): phosphatidylinositol-4,5-bisphosphate 3-kinase catalytic subunit alpha [K00922; EC 2.7.1.153]
  Pik3cd (101712941): phosphatidylinositol-4,5-bisphosphate 3-kinase catalytic subunit delta [K00922; EC 2.7.1.153]
  Pik3cb (101715249): phosphatidylinositol-4,5-bisphosphate 3-kinase catalytic subunit beta [K00922; EC 2.7.1.153]
  Pld1 (101700438): phospholipase D1 [K01115; EC 3.1.4.4]
  Pld2 (101713528): phospholipase D2 [K01115; EC 3.1.4.4]
  Atp1a1 (101697634): ATPase Na+/K+ transporting subunit alpha 1 [K01539; EC 7.2.2.13]
  Atp1a4 (101721060): ATPase Na+/K+ transporting subunit alpha 4 [K01539; EC 7.2.2.13]
  Atp1a3 (101721146): ATPase Na+/K+ transporting subunit alpha 3 [K01539; EC 7.2.2.13]
  Atp1a2 (101721770): ATPase Na+/K+ transporting subunit alpha 2 [K01539; EC 7.2.2.13]
  Atp1b3 (101697891): ATPase Na+/K+ transporting subunit beta 3 [K01540]
  Atp1b1 (101701102): ATPase Na+/K+ transporting subunit beta 1 [K01540]
  Atp1b2 (101701421): ATPase Na+/K+ transporting subunit beta 2 [K01540]
  Atp1b4 (101709990): ATPase Na+/K+ transporting family member beta 4 [K01540]
  Bad (101726042): BCL2 associated agonist of cell death [K02158]
  Calm2 (101704751): calmodulin 2 [K02183]
  Calml4 (101707626): calmodulin like 4 [K02183]
  Calml6 (101712577): calmodulin like 6 [K02183]
  Calm1 (101713746): calmodulin 1 [K02183]
  101714220: calmodulin-like [K02183]
  Calml3 (101716865): calmodulin like 3 [K02183]
  Calm3 (101724181): calmodulin 3 [K02183]
  Calml5 (101725309): calmodulin like 5 [K02183]
  Nfkb1 (101696485): nuclear factor kappa B subunit 1 [K02580]
  Pik3r1 (101703691): phosphoinositide-3-kinase regulatory subunit 1 [K02649]
  Pik3r3 (101717096): phosphatidylinositol 3-kinase regulatory subunit gamma [K02649]
  Pik3r2 (101718815): phosphoinositide-3-kinase regulatory subunit 2 [K02649]
  F2r (101708544): coagulation factor II thrombin receptor [K03914]
  Chrm1 (101702102): cholinergic receptor muscarinic 1 [K04129]
  Chrm2 (101714286): cholinergic receptor muscarinic 2 [K04130]
  Adrb1 (101706546): adrenoceptor beta 1 [K04141]
  Adrb2 (101708921): adrenoceptor beta 2 [K04142]
  Drd1 (101720342): dopamine receptor D1 [K04144]
  Drd2 (101711462): dopamine receptor D2 [K04145]
  Htr1b (101697435): 5-hydroxytryptamine receptor 1B [K04153]
  Htr1e (101705725): 5-hydroxytryptamine receptor 1E [K04153]
  Htr1d (101708206): 5-hydroxytryptamine receptor 1D [K04153]
  Htr1a (101718872): 5-hydroxytryptamine receptor 1A [K04153]
  Htr1f (101718952): 5-hydroxytryptamine receptor 1F [K04153]
  Htr1f (101726205): 5-hydroxytryptamine receptor 1 [K04153]
  Htr4 (101707865): 5-hydroxytryptamine receptor 4 [K04160]
  Htr6 (101708777): 5-hydroxytryptamine receptor 6 [K04162]
  Ednra (101709844): endothelin receptor type A [K04197]
  Mc2r (101699946): melanocortin 2 receptor [K04200]
  Npy1r (101726756): neuropeptide Y receptor Y1 [K04204]
  Sstr1 (101712120): somatostatin receptor 1 [K04217]
  Sstr2 (101716788): somatostatin receptor 2 [K04218]
  Sstr5 (101711932): somatostatin receptor 5 [K04221]
  Oxtr (101716873): oxytocin receptor [K04229]
  Fshr (101719312): follicle stimulating hormone receptor [K04247]
  Lhcgr (101718960): luteinizing hormone/choriogonadotropin receptor [K04248]
  Tshr (101718949): thyroid stimulating hormone receptor [K04249]
  Ptger2 (101718143): prostaglandin E receptor 2 [K04259]
  Ptger3 (101717039): prostaglandin E receptor 3 [K04260]
  Adora1 (101704638): adenosine A1 receptor [K04265]
  Adora2a (101718082): adenosine A2a receptor [K04266]
  Ghsr (101702096): growth hormone secretagogue receptor [K04284]
  Ffar2 (101715403): free fatty acid receptor 2 [K04328]
  101726208: free fatty acid receptor 2 [K04328]
  Prkaca (101707235): protein kinase cAMP-activated catalytic subunit alpha [K04345; EC 2.7.11.11]
  Prkacb (101721558): protein kinase cAMP-activated catalytic subunit beta [K04345; EC 2.7.11.11]
  Rapgef4 (101706913): Rap guanine nucleotide exchange factor 4 [K04351]
  Rap1a (101698757): RAP1A, member of RAS oncogene family [K04353]
  Bdnf (101704465): brain derived neurotrophic factor [K04355]
  Braf (101702762): B-Raf proto-oncogene, serine/threonine kinase [K04365; EC 2.7.11.1]
  Raf1 (101721841): Raf-1 proto-oncogene, serine/threonine kinase [K04366; EC 2.7.11.1]
  Map2k1 (101715628): mitogen-activated protein kinase kinase 1 [K04368; EC 2.7.12.2]
  Map2k2 (101707562): mitogen-activated protein kinase kinase 2 [K04369; EC 2.7.12.2]
  Mapk3 (101702687): mitogen-activated protein kinase 3 [K04371; EC 2.7.11.24]
  Mapk1 (101706099): mitogen-activated protein kinase 1 [K04371; EC 2.7.11.24]
  Fos (101718383): Fos proto-oncogene, AP-1 transcription factor subunit [K04379]
  Rac1 (101706434): ras-related C3 botulinum toxin substrate 1 (rho family, small GTP binding protein Rac1) [K04392]
  Pak1 (101713465): p21 (RAC1) activated kinase 1 [K04409; EC 2.7.11.1]
  Mapk9 (101698286): mitogen-activated protein kinase 9 [K04440; EC 2.7.11.24]
  Mapk10 (101712980): mitogen-activated protein kinase 10 [K04440; EC 2.7.11.24]
  Mapk8 (101715259): mitogen-activated protein kinase 8 [K04440; EC 2.7.11.24]
  Nfatc1 (101697946): nuclear factor of activated T-cells 1 [K04446]
  Jun (101722197): Jun proto-oncogene, AP-1 transcription factor subunit [K04448]
  Akt1 (101700695): AKT serine/threonine kinase 1 [K04456; EC 2.7.11.1]
  Akt3 (101701289): AKT serine/threonine kinase 3 [K04456; EC 2.7.11.1]
  Akt2 (101719164): AKT serine/threonine kinase 2 [K04456; EC 2.7.11.1]
  Ep300 (101711512): E1A binding protein p300 [K04498; EC 2.3.1.48]
  Crebbp (101714025): CREB binding protein [K04498; EC 2.3.1.48]
  Rhoa (101710109): ras homolog family member A [K04513]
  Rock1 (101710589): Rho associated coiled-coil containing protein kinase 1 [K04514; EC 2.7.11.39]
  Camk2d (101711305): calcium/calmodulin dependent protein kinase II delta [K04515; EC 2.7.11.17]
  Camk2g (101713923): calcium/calmodulin dependent protein kinase II gamma [K04515; EC 2.7.11.17]
  Camk2b (101718749): calcium/calmodulin dependent protein kinase II beta [K04515; EC 2.7.11.17]
  Camk2a (101722229): calcium/calmodulin dependent protein kinase II alpha [K04515; EC 2.7.11.17]
  Crhr1 (101721828): corticotropin releasing hormone receptor 1 [K04578]
  Crhr2 (101722722): corticotropin releasing hormone receptor 2 [K04579]
  Gipr (101719356): gastric inhibitory polypeptide receptor [K04580]
  Glp1r (101698726): glucagon like peptide 1 receptor [K04581]
  Adcyap1r1 (101713524): ADCYAP receptor type I [K04587]
  Vipr2 (101712920): vasoactive intestinal peptide receptor 2 [K04590]
  Gabbr1 (101719480): gamma-aminobutyric acid type B receptor subunit 1 [K04615]
  Gabbr2 (101719923): gamma-aminobutyric acid type B receptor subunit 2 [K04615]
  Gnai2 (101698645): G protein subunit alpha i2 [K04630]
  Gnai1 (101702965): G protein subunit alpha i1 [K04630]
  Gnai3 (101703043): G protein subunit alpha i3 [K04630]
  101705689: guanine nucleotide-binding protein G(s) subunit alpha isoforms short [K04632]
  Gnas (101716905): GNAS complex locus [K04632]
  Amh (101712009): anti-Mullerian hormone [K04665]
  Nfkbia (101709256): NFKB inhibitor alpha [K04734]
  Rela (101716738): RELA proto-oncogene, NF-kB subunit [K04735]
  Cacna1c (101717129): calcium voltage-gated channel subunit alpha1 C [K04850]
  Cacna1d (101714832): calcium voltage-gated channel subunit alpha1 D [K04851]
  Cacna1f (101722090): calcium voltage-gated channel subunit alpha1 F [K04853]
  Cacna1s (101726232): calcium voltage-gated channel subunit alpha1 S [K04857]
  Kcnk2 (101722094): potassium two pore domain channel subfamily K member 2 [K04913]
  Cnga1 (101699933): cyclic nucleotide gated channel alpha 1 [K04948]
  Cnga2 (101721848): cyclic nucleotide gated channel alpha 2 [K04949]
  Cnga3 (101718298): cyclic nucleotide gated channel alpha 3 [K04950]
  Cnga4 (101697700): cyclic nucleotide gated channel alpha 4 [K04951]
  Cngb1 (101709810): cyclic nucleotide gated channel beta 1 [K04952]
  Cngb3 (101713302): cyclic nucleotide gated channel beta 3 [K04953]
  Hcn2 (101722649): hyperpolarization activated cyclic nucleotide-gated potassium channel 2 [K04955]
  Hcn4 (101715130): hyperpolarization activated cyclic nucleotide-gated potassium channel 4 [K04957]
  Ryr2 (101703865): ryanodine receptor 2 [K04962]
  Cftr (101709472): cystic fibrosis transmembrane conductance regulator [K05031; EC 5.6.1.6]
  Gria1 (101724828): glutamate ionotropic receptor AMPA type subunit 1 [K05197]
  Gria2 (101708417): glutamate ionotropic receptor AMPA type subunit 2 [K05198]
  Gria3 (101713289): glutamate ionotropic receptor AMPA type subunit 3 [K05199]
  Gria4 (101698538): glutamate ionotropic receptor AMPA type subunit 4 [K05200]
  Grin1 (101720185): glutamate ionotropic receptor NMDA type subunit 1 [K05208]
  Grin2a (101716707): glutamate ionotropic receptor NMDA type subunit 2A [K05209]
  Grin2b (101723091): glutamate ionotropic receptor NMDA type subunit 2B [K05210]
  Grin2c (101698922): glutamate ionotropic receptor NMDA type subunit 2C [K05211]
  Grin2d (101710918): glutamate ionotropic receptor NMDA type subunit 2D [K05212]
  Grin3a (101711032): glutamate ionotropic receptor NMDA type subunit 3A [K05213]
  Grin3b (101711021): glutamate ionotropic receptor NMDA type subunit 3B [K05214]
  Edn3 (101722729): endothelin 3 [K05227]
  Pomc (101718053): proopiomelanocortin [K05228]
  Npy (101720938): neuropeptide Y [K05232]
  Sst (101715255): somatostatin [K05237]
  Oxt (101717385): oxytocin/neurophysin I prepropeptide [K05243]
  Fshb (101717666): follicle stimulating hormone beta subunit [K05250]
  Tshb (101720907): thyroid stimulating hormone beta [K05251]
  Ghrl (101710248): ghrelin and obestatin prepropeptide [K05254]
  Crh (101717831): corticotropin releasing hormone [K05256]
  Gip (101707057): gastric inhibitory polypeptide [K05258]
  Gcg (101722590): glucagon [K05259]
  Adcyap1 (101722329): adenylate cyclase activating polypeptide 1 [K05262]
  Vip (101713745): vasoactive intestinal peptide [K05264]
  Abcc4 (101705542): ATP-binding cassette, subfamily C (CFTR/MRP), member 4 [K05673]
  Afdn (101702949): afadin, adherens junction formation factor [K05702]
  Vav1 (101700388): vav guanine nucleotide exchange factor 1 [K05730]
  Vav3 (101716743): vav guanine nucleotide exchange factor 3 [K05730]
  Vav2 (101721831): vav guanine nucleotide exchange factor 2 [K05730]
  Tiam1 (101711984): T-cell lymphoma invasion and metastasis 1 [K05731]
  Slc9a1 (101724784): solute carrier family 9 member A1 [K05742]
  Drd5 (101716828): dopamine receptor D5 [K05840]
  Atp2b4 (101699650): ATPase plasma membrane Ca2+ transporting 4 [K05850; EC 7.2.2.10]
  Atp2b2 (101707619): ATPase plasma membrane Ca2+ transporting 2 [K05850; EC 7.2.2.10]
  Atp2b3 (101713508): ATPase plasma membrane Ca2+ transporting 3 [K05850; EC 7.2.2.10]
  Atp2b1 (101725886): ATPase plasma membrane Ca2+ transporting 1 [K05850; EC 7.2.2.10]
  Pln (101699885): phospholamban [K05852]
  Atp2a1 (101716306): ATPase sarcoplasmic/endoplasmic reticulum Ca2+ transporting 1 [K05853; EC 7.2.2.10]
  Atp2a2 (101720630): ATPase sarcoplasmic/endoplasmic reticulum Ca2+ transporting 2 [K05853; EC 7.2.2.10]
  Atp2a3 (101726683): ATPase sarcoplasmic/endoplasmic reticulum Ca2+ transporting 3 [K05853; EC 7.2.2.10]
  Plce1 (101706315): phospholipase C epsilon 1 [K05860; EC 3.1.4.11]
  Camk4 (101700365): calcium\/calmodulin dependent protein kinase IV [K05869; EC 2.7.11.17]
  Creb1 (101712503): cAMP responsive element binding protein 1 [K05870]
  Ptch1 (101711146): patched 1 [K06225]
  Gli3 (101703904): GLI family zinc finger 3 [K06230]
  Hhip (101724427): hedgehog interacting protein [K06231]
  Ppp1cb (101698044): protein phosphatase 1 catalytic subunit beta [K06269; EC 3.1.3.16]
  Ppp1ca (101705408): protein phosphatase 1 catalytic subunit alpha [K06269; EC 3.1.3.16]
  Ppp1cc (101714468): protein phosphatase 1 catalytic subunit gamma [K06269; EC 3.1.3.16]
  Ppp1r12a (101700150): protein phosphatase 1 regulatory subunit 12A [K06270]
  Lipe (101709284): lipase E, hormone sensitive type [K07188; EC 3.1.1.79]
  Ppara (101725514): peroxisome proliferator activated receptor alpha [K07294]
  Rras (101723449): related RAS viral (r-ras) oncogene homolog [K07829]
  Rras2 (101722671): related RAS viral (r-ras) oncogene homolog 2 [K07830]
  LOC101714409 (101714409): ras-related protein Rap-1b [K07836]
  Rap1b (101726671): RAP1B, member of RAS oncogene family [K07836]
  Rac2 (101725000): ras-related C3 botulinum toxin substrate 2 (rho family, small GTP binding protein Rac2) [K07860]
  Rac3 (101723777): ras-related C3 botulinum toxin substrate 3 (rho family, small GTP binding protein Rac3) [K07861]
  Rapgef3 (101711127): Rap guanine nucleotide exchange factor 3 [K08014]
  Adcy1 (101711366): adenylate cyclase 1 [K08041; EC 4.6.1.1]
  Adcy2 (101718304): adenylate cyclase 2 [K08042; EC 4.6.1.1]
  Adcy3 (101713887): adenylate cyclase 3 [K08043; EC 4.6.1.1]
  Adcy4 (101719464): adenylate cyclase 4 [K08044; EC 4.6.1.1]
  Adcy5 (101702436): adenylate cyclase 5 [K08045; EC 4.6.1.1]
  Adcy6 (101698189): adenylate cyclase 6 [K08046; EC 4.6.1.1]
  Adcy7 (101712483): adenylate cyclase 7 [K08047; EC 4.6.1.1]
  Adcy8 (101698293): adenylate cyclase 8 [K08048; EC 4.6.1.1]
  Adcy9 (101714605): adenylate cyclase 9 [K08049; EC 4.6.1.1]
  Hcar1 (101698581): hydroxycarboxylic acid receptor 1 [K08401]
  Hcar2 (101713558): hydroxycarboxylic acid receptor 2 [K08402]
  Gpr119 (101702708): G protein-coupled receptor 119 [K08424]
  Lhb (101710917): luteinizing hormone beta polypeptide [K08521]
  101719623: lutropin subunit beta [K08521]
  Cga (101704979): glycoprotein hormones, alpha polypeptide [K08522]
  Creb5 (101703315): cAMP responsive element binding protein 5 [K09047]
  Creb3l1 (101698748): cAMP responsive element binding protein 3 like 1 [K09048]
  Creb3l4 (101706643): cAMP responsive element binding protein 3 like 4 [K09048]
  Creb3l2 (101715715): cAMP responsive element binding protein 3 like 2 [K09048]
  Creb3l3 (101716023): cAMP responsive element binding protein 3 like 3 [K09048]
  Creb3 (101718447): cAMP responsive element binding protein 3 [K09048]
  Sucnr1 (101706771): succinate receptor 1 [K10042]
  Adcy10 (101725888): adenylate cyclase 10, soluble [K11265; EC 4.6.1.1]
  Tnni3 (101711288): troponin I3, cardiac type [K12044]
  Npr1 (101714641): natriuretic peptide receptor 1 [K12323; EC 4.6.1.2]
  Nppa (101718417): natriuretic peptide A [K12334]
  Arap3 (101709044): ArfGAP with RhoGAP domain, ankyrin repeat and PH domain 3 [K12490]
  Myl9 (101716487): myosin light chain 9 [K12755]
  Pde4c (101703048): phosphodiesterase 4C [K13293; EC 3.1.4.53]
  Pde4b (101703441): phosphodiesterase 4B [K13293; EC 3.1.4.53]
  101715566: cAMP-specific 3',5'-cyclic phosphodiesterase 4D [K13293; EC 3.1.4.53]
  Pde4a (101717168): phosphodiesterase 4A [K13293; EC 3.1.4.53]
  Pde3b (101724440): phosphodiesterase 3B [K13296; EC 3.1.4.17]
  Fxyd1 (101705224): FXYD domain containing ion transport regulator 1 [K13360]
  Ppp1r1b (101708486): protein phosphatase 1 regulatory inhibitor subunit 1B [K15494]
  Orai1 (101699660): ORAI calcium release-activated calcium modulator 1 [K16056]
  Edn1 (101724063): endothelin 1 [K16366]
  Edn2 (101718920): endothelin 2 [K16367]
  Gli1 (101717488): GLI family zinc finger 1 [K16797]
  Rock2 (101724195): Rho associated coiled-coil containing protein kinase 2 [K17388; EC 2.7.11.39]
  Sox9 (101714584): SRY-box 9 [K18435]
  Pde10a (101711466): phosphodiesterase 10A [K18438; EC 3.1.4.17, 3.1.4.35]
  Pde3a (101704787): phosphodiesterase 3A [K19021; EC 3.1.4.17]
  Popdc1 (101719869): blood vessel epicardial substance [K21108]
  Gpha2 (101706500): glycoprotein hormone alpha 2 [K25483]
  Gphb5 (101712660): glycoprotein hormone beta 5 [K25484]
  Popdc2 (101704845): popeye domain-containing protein 2 [K26206]
  Popdc3 (101720696): popeye domain-containing protein 3 [K26207]
